AGORA2 Robinsoniella peoriensis WT: Terpenoid backbone biosynthesis
Organism: Robinsoniella peoriensis WT
14 reactions and 9 genes.

reaction | equation | compartment | EC | gene rule | PMID
1-deoxy-D-xylulose 5-phosphate synthase | Glyceraldehyde 3-phosphate + H+ + Pyruvate -> CO2 + 1-deoxy-D-xylulose 5-phosphate | cytosol | 4.1.3.37 | QR40_RS00375 | -
1-deoxy-D-xylulose reductoisomerase, reversible | 1-deoxy-D-xylulose 5-phosphate + H+ + NADPH <-> 2-C-methyl-D-erythritol 4-phosphate + NADP+ | cytosol | 1.1.1.267 | QR40_RS01245 | -
2-C-methyl-D-erythritol 4-phosphate cytidylyltransferase | 2-C-methyl-D-erythritol 4-phosphate + CTP + H+ -> 4-(cytidine 5-diphospho)-2-C-methyl-D-erythritol + Diphosphate | cytosol | 2.7.7.60 | QR40_RS28625 | -
4-(cytidine 5-diphospho)-2-C-methyl-D-erythritol kinase | 4-(cytidine 5-diphospho)-2-C-methyl-D-erythritol + ATP -> 2-phospho-4-(cytidine 5-diphospho)-2-C-methyl-D-erythritol + ADP + H+ | cytosol | 2.7.1.148 | QR40_RS07305 | -
2-C-methyl-D-erythritol 2,4-cyclodiphosphate synthase | 2-phospho-4-(cytidine 5-diphospho)-2-C-methyl-D-erythritol -> 2-C-methyl-D-erythritol 2,4-cyclodiphosphate + CMP | cytosol | 4.6.1.12 | QR40_RS02440 | -
2C-methyl-D-erythritol 2,4 cyclodiphosphate dehydratase | 2-C-methyl-D-erythritol 2,4-cyclodiphosphate + NADH -> 1-hydroxy-2-methyl-2-(E)-butenyl 4-diphosphate + H2O + NAD+ | cytosol | 1.17.7.1 | QR40_RS19615 | -
1-hydroxy-2-methyl-2-(E)-butenyl 4-diphosphate reductase (dmpp) | 1-hydroxy-2-methyl-2-(E)-butenyl 4-diphosphate + H+ + NADH -> Dimethylallyl diphosphate + H2O + NAD+ | cytosol | 1.17.1.2 | QR40_RS23470 or QR40_RS23475 | -
4-hydroxy-3-methylbut-2-enyl diphosphate reductase (NADP), reversible | 1-hydroxy-2-methyl-2-(E)-butenyl 4-diphosphate + H+ + NADPH <-> Dimethylallyl diphosphate + H2O + NADP+ | cytosol | 1.17.1.2 | QR40_RS23470 or QR40_RS23475 | -
1-hydroxy-2-methyl-2-(E)-butenyl 4-diphosphate reductase (ipdp) | 1-hydroxy-2-methyl-2-(E)-butenyl 4-diphosphate + H+ + NADH -> H2O + Isopentenyl diphosphate + NAD+ | cytosol | 1.17.1.2 | QR40_RS23470 or QR40_RS23475 | -
geranylgeranyltranstransferase | 2-trans,6-trans,10-trans-geranylgeranyl diphosphate(3-) + Isopentenyl diphosphate -> all-trans-Pentaprenyl diphosphate + Diphosphate | cytosol | 2.5.1.81 | QR40_RS21920 | -
trans-pentaprenyltranstransferase | Isopentenyl diphosphate + all-trans-Pentaprenyl diphosphate -> all-trans-Hexaprenyl diphosphate + Diphosphate | cytosol | 2.5.1.90 | QR40_RS21920 | -
trans-hexaprenyltranstransferase | all-trans-Hexaprenyl diphosphate + Isopentenyl diphosphate -> all-trans-Heptaprenyl diphosphate + Diphosphate | cytosol | 2.5.1.30 | QR40_RS21920 and unknown gene | -
all-trans-Heptaprenyltransferase | all-trans-Heptaprenyl diphosphate + Isopentenyl diphosphate -> all-trans-Octaprenyl diphosphate + Diphosphate | cytosol | 2.5.1.90 | - | -
isopentenyl-diphosphateNAD(P)+ oxidoreductase | 1-hydroxy-2-methyl-2-(E)-butenyl 4-diphosphate + H+ + NADPH -> H2O + Isopentenyl diphosphate + NADP+ | cytosol | 1.17.1.2 | QR40_RS23470 or QR40_RS23475 | -

Genes: QR40_RS07305, QR40_RS23470, QR40_RS23475, QR40_RS01245, QR40_RS00375, QR40_RS21920, QR40_RS19615, QR40_RS02440, QR40_RS28625